Response to submergence

Organism: Cicer arietinum
Source: Plant Reactome R-CAR-9030860; GO: response to water (GO:0009415)

Inferred computationally, by protein orthology, from the curated rice pathway; names of forms and residue numbers follow that pathway's proteins.

Part of: Responses to stimuli: abiotic stimuli and stresses
Contains the pathways:
- Underwater shoot and internode elongation

Genes (sub-pathways included) (15): Ca_00752, Ca_01556, Ca_02170, Ca_02650, Ca_04387, Ca_07299, Ca_14202, Ca_15055, Ca_15063, Ca_15064, Ca_19449, Ca_19450, Ca_20150, Ca_24655, Ca_25137